One subsystem of AGORA2 Proteus vulgaris NCTC13145, a genome-scale metabolic model of Proteus vulgaris NCTC13145, version 2.01: 5 reactions and 9 genes.
Reactions are grouped by the subsystem they have in other AGORA2 strains.

1. Acetoacetyl Coenzyme A:Acetate Coa-Transferase, EC 6.2.1.16
   Acetoacetate + ATP + CoA → Acetoacetyl-CoA + AMP + Diphosphate  (cytoplasm)
   Genes: (Proteus_vulgaris_NCTC13145__.RAST.CDS.734 or Proteus_vulgaris_NCTC13145__.RAST.CDS.1227 or Proteus_vulgaris_NCTC13145__.RAST.CDS.3662) and unknown gene

2. 2-Oxobutanoate formate lyase, EC 2.3.1.54
   2-Oxobutanoate + CoA → Formate + Propanoyl-CoA  (cytoplasm)
   Genes: Proteus_vulgaris_NCTC13145__.RAST.CDS.574 or Proteus_vulgaris_NCTC13145__.RAST.CDS.1310 or Proteus_vulgaris_NCTC13145__.RAST.CDS.347

3. Phosphate acetyltransferase, EC 2.3.1.8
   phosphate + Propanoyl-CoA → CoA + Propanoyl phosphate  (cytoplasm)
   Genes: Proteus_vulgaris_NCTC13145__.RAST.CDS.3083

4. Propionate kinase, EC 2.7.2.1
   ADP + Propanoyl phosphate ⇌ ATP + Propionate  (cytoplasm)
   Genes: Proteus_vulgaris_NCTC13145__.RAST.CDS.3084

5. Acetate Coenzyme A Ligase (ADP-Forming), EC 6.2.1.13
   ATP + CoA + Propionate → ADP + phosphate + Propanoyl-CoA  (cytoplasm)
   Genes: Proteus_vulgaris_NCTC13145__.RAST.CDS.1654 and unknown gene

Genes: Proteus_vulgaris_NCTC13145__.RAST.CDS.734, Proteus_vulgaris_NCTC13145__.RAST.CDS.1227, Proteus_vulgaris_NCTC13145__.RAST.CDS.3662, Proteus_vulgaris_NCTC13145__.RAST.CDS.1654, Proteus_vulgaris_NCTC13145__.RAST.CDS.574, Proteus_vulgaris_NCTC13145__.RAST.CDS.1310, Proteus_vulgaris_NCTC13145__.RAST.CDS.347, Proteus_vulgaris_NCTC13145__.RAST.CDS.3084, Proteus_vulgaris_NCTC13145__.RAST.CDS.3083

Subsystem: Propanoate metabolism